Pathway: Polyketide sugar unit biosynthesis - Sphingomonas naphthae
KEGG pathway snap00523
Organism: Sphingomonas naphthae (Prokaryotes > Bacteria > Alphaproteobacteria > Sphingomonas)
Projected from a reference pathway through KEGG orthologs, so not all of it need apply to this organism.
Class: Metabolism > Metabolism of terpenoids and polyketides

dTDP-L-Rha biosynthesis, Glc-1P => dTDP-L-Rha (module M00793, partly present):
1. D-Glucose 1-phosphate => dTDP-glucose. dTTP + D-Glucose 1-phosphate <=> Diphosphate + dTDP-glucose (R02328, EC 2.7.7.24). Catalysed by glucose-1-phosphate thymidylyltransferase: rfbA (PQ455_06295).
2. dTDP-glucose => dTDP-4-oxo-6-deoxy-D-glucose. dTDP-glucose <=> dTDP-4-oxo-6-deoxy-D-glucose + H2O (R06513, EC 4.2.1.46). Catalysed by dTDP-glucose 4,6-dehydratase: rfbB (PQ455_06300).
3. dTDP-4-oxo-6-deoxy-D-glucose <=> dTDP-4-dehydro-beta-L-rhamnose (R06514, EC 5.1.3.13). Catalysed by dTDP-4-dehydrorhamnose 3,5-epimerase: rfbC (PQ455_09530).
4. dTDP-4-dehydro-beta-L-rhamnose => dTDP-L-rhamnose. Reaction R02777. No gene is listed for this step.
